Organism: Enterococcus asini ATCC 700915. Proteins placed by automatic annotation (unreviewed entries).

Sub-pathway: 2-dehydro-3-deoxy-D-gluconate from pectin
Step 1 of 5: pectinesterase (EC 3.1.1.11). Genes: UAS_02361 (R2RS51)
  [(1->4)-alpha-D-galacturonosyl methyl ester](n) + n H2O = [(1->4)-alpha-D-galacturonosyl](n) + n methanol + n H(+) [RHEA:22380]
Step 4 of 5: 5-dehydro-4-deoxy-D-glucuronate isomerase (EC 5.3.1.17). Genes: kduI (UAS_00104, R2SQG1)
  5-dehydro-4-deoxy-D-glucuronate = 3-deoxy-D-glycero-2,5-hexodiulosonate [RHEA:23896]

Pathway: pectin degradation (glycan metabolism) in Enterococcus asini ATCC 700915.
